Organism: Bradyrhizobium rifense. Proteins placed by automatic annotation (unreviewed entries).

Member: UDP-glucose 4-epimerase (EC 5.1.3.2). Genes: galE (FXB40_32945, A0A5D3KC96), galE (FXB40_27525, A0A5D3KKA0)
  UDP-alpha-D-glucose = UDP-alpha-D-galactose [RHEA:22168]

Pathway: galactose metabolism (carbohydrate metabolism) in Bradyrhizobium rifense.
